EMBL GEMs Lewinella persica DSM 23188: Glyoxylate and dicarboxylate metabolism
Organism: Lewinella persica DSM 23188
3 reactions and 2 genes.
The model file names no subsystems; reactions are grouped by the subsystem or pathway that their identifiers have in BiGG, VMH, KEGG or MetaCyc, so a group may be only a fragment of its pathway.

1. Glycolate oxidase (GLYCTO1), EC 1.1.3.15
   Glycolate + O2 → Glyoxylate + Hydrogen peroxide  (cytosol)

2. Glyoxylate oxidase (GLXO1)
   Glyoxylate + H2O + Nicotinamide adenine dinucleotide → 2 H+ + Nicotinamide adenine dinucleotide - reduced + Oxalate  (cytosol)
   Genes: WP_020570659.1

3. Glyoxylate dehydrogenase (GLXO3r), EC 1.2.3.5
   Glyoxylate + H2O + O2 → H+ + Hydrogen peroxide + Oxalate  (cytosol)
   Genes: WP_026231584.1

Genes: WP_020570659.1, WP_026231584.1